Pathway: Citrate cycle (TCA cycle) - Pusillibacter faecalis
KEGG pathway pfaa00020
Organism: Pusillibacter faecalis (Prokaryotes > Bacteria > Clostridia > Pusillibacter)
The steps and any description are KEGG's general ones. This genome's genes are matched to them by orthology.
Class: Metabolism > Carbohydrate metabolism

The citrate cycle (TCA cycle, Krebs cycle) is an important aerobic pathway for the final steps of the oxidation of carbohydrates and fatty acids. The cycle starts with acetyl-CoA, the activated form of acetate, derived from glycolysis and pyruvate oxidation for carbohydrates and from beta oxidation of fatty acids. The two-carbon acetyl group in acetyl-CoA is transferred to the four-carbon compound of oxaloacetate to form the six-carbon compound of citrate. In a series of reactions two carbons in citrate are oxidized to CO2 and the reaction pathway supplies NADH for use in the oxidative phosphorylation and other metabolic processes. The pathway also supplies important precursor metabolites including 2-oxoglutarate. At the end of the cycle the remaining four-carbon part is transformed back to oxaloacetate. According to the genome sequence data, many organisms seem to lack genes for the full cycle, but contain genes for specific segments.

Citrate cycle, first carbon oxidation, oxaloacetate => 2-oxoglutarate (module M00010, complete in this genome)
Step 1: Oxaloacetate + Acetyl-CoA <=> Citrate. Citrate + CoA <=> Acetyl-CoA + H2O + Oxaloacetate (R00351, EC 2.3.3.1). Catalysed by citrate synthase: MM59RIKEN_19580.
Step 2: Citrate <=> Isocitrate. Citrate <=> cis-Aconitate + H2O (R01325, EC 4.2.1.3). Catalysed by aconitate hydratase: MM59RIKEN_34450. Then: Isocitrate <=> cis-Aconitate + H2O (R01900, EC 4.2.1.3). Catalysed by aconitate hydratase: MM59RIKEN_34450. Alternatively: Citrate <=> Isocitrate (R01324, EC 4.2.1.3). Catalysed by aconitate hydratase: MM59RIKEN_34450.
Step 3: Isocitrate => 2-Oxoglutarate. Isocitrate + NADP+ <=> Oxalosuccinate + NADPH + H+ (R01899, EC 1.1.1.42). Catalysed by isocitrate dehydrogenase: MM59RIKEN_34460. Then: Oxalosuccinate <=> 2-Oxoglutarate + CO2 (R00268, EC 1.1.1.42). Catalysed by isocitrate dehydrogenase: MM59RIKEN_34460. Alternatively: Isocitrate + NADP+ <=> 2-Oxoglutarate + CO2 + NADPH + H+ (R00267, EC 1.1.1.42). Catalysed by isocitrate dehydrogenase: MM59RIKEN_34460.

Pyruvate oxidation, pyruvate => acetyl-CoA (module M00307, complete in this genome)
Step 1: Pyruvate + Thiamin diphosphate => 2-(alpha-Hydroxyethyl)thiamine diphosphate. Pyruvate + Thiamin diphosphate <=> 2-(alpha-Hydroxyethyl)thiamine diphosphate + CO2 (R00014, EC 1.2.4.1). Catalysed by pyruvate dehydrogenase E1 component subunit beta: acoB_1 (MM59RIKEN_15250).
Step 2: 2-(alpha-Hydroxyethyl)thiamine diphosphate + Enzyme N6-(lipoyl)lysine <=> [Dihydrolipoyllysine-residue acetyltransferase] S-acetyldihydrolipoyllysine + Thiamin diphosphate (R03270, EC 1.2.4.1). Catalysed by pyruvate dehydrogenase E1 component subunit beta: acoB_1.
Step 3: [Dihydrolipoyllysine-residue acetyltransferase] S-acetyldihydrolipoyllysine <=> Acetyl-CoA + Enzyme N6-(dihydrolipoyl)lysine. Acetyl-CoA + Enzyme N6-(dihydrolipoyl)lysine <=> CoA + [Dihydrolipoyllysine-residue acetyltransferase] S-acetyldihydrolipoyllysine (R02569, EC 2.3.1.12). Catalysed by pyruvate dehydrogenase E2 component (dihydrolipoyllysine-residue acetyltransferase): acoC (MM59RIKEN_15260), pdhC (MM59RIKEN_27920).
  Alternative to steps 1-3: Pyruvate => Acetyl-CoA. Pyruvate + CoA + NAD+ <=> Acetyl-CoA + CO2 + NADH + H+ (R00209, EC 1.2.1.104). Catalysed by pyruvate dehydrogenase E1 component subunit beta: acoB_1; dihydrolipoyl dehydrogenase: MM59RIKEN_04730, acoL_1 (MM59RIKEN_15270), acoL_2 (MM59RIKEN_27910); pyruvate dehydrogenase E2 component (dihydrolipoyllysine-residue acetyltransferase): acoC, pdhC. Alternatively: 2 Reduced ferredoxin + Acetyl-CoA + CO2 + 2 H+ <=> 2 Oxidized ferredoxin + Pyruvate + CoA (R01196, EC 1.2.7.1, 1.2.7.11). Catalysed by pyruvate ferredoxin oxidoreductase alpha subunit: MM59RIKEN_21470, MM59RIKEN_27520; pyruvate ferredoxin oxidoreductase beta subunit: MM59RIKEN_21480, MM59RIKEN_27510; pyruvate ferredoxin oxidoreductase delta subunit: porD (MM59RIKEN_27530); pyruvate ferredoxin oxidoreductase gamma subunit: MM59RIKEN_15750, MM59RIKEN_21460, MM59RIKEN_27540; 2-oxoglutarate/2-oxoacid ferredoxin oxidoreductase subunit alpha: MM59RIKEN_03880, MM59RIKEN_17720, MM59RIKEN_18340, MM59RIKEN_19230; 2-oxoglutarate/2-oxoacid ferredoxin oxidoreductase subunit beta: MM59RIKEN_03870, MM59RIKEN_17710, MM59RIKEN_18330, MM59RIKEN_19240; pyruvate-ferredoxin/flavodoxin oxidoreductase: MM59RIKEN_17250, nifJ2_1 (MM59RIKEN_21570), nifJ2_2 (MM59RIKEN_27800). Alternatively: Pyruvate + CoA + Oxidized flavodoxin <=> Acetyl-CoA + CO2 + Reduced flavodoxin (R10866, EC 1.2.8.1). Catalysed by pyruvate-ferredoxin/flavodoxin oxidoreductase: MM59RIKEN_17250, nifJ2_1, nifJ2_2.
Step 4: Enzyme N6-(dihydrolipoyl)lysine <=> Enzyme N6-(lipoyl)lysine. Enzyme N6-(dihydrolipoyl)lysine + NAD+ <=> Enzyme N6-(lipoyl)lysine + NADH + H+ (R07618, EC 1.8.1.4). Catalysed by dihydrolipoyl dehydrogenase: MM59RIKEN_04730, acoL_1, acoL_2.

Citrate cycle (TCA cycle, Krebs cycle) (module M00009, partly present)
Step 1: Acetyl-CoA + Oxaloacetate <=> Citrate. Reaction R00351 (MM59RIKEN_19580), as in step 1 of module M00010.
Step 2: Citrate <=> Isocitrate. Reaction R01325 (MM59RIKEN_34450), as in step 2 of module M00010. Then: Reaction R01900 (MM59RIKEN_34450), as in step 2 of module M00010. Alternatively: Reaction R01324 (MM59RIKEN_34450), as in step 2 of module M00010.
Step 3: Isocitrate => 2-Oxoglutarate. Reaction R01899 (MM59RIKEN_34460), as in step 3 of module M00010. Then: Reaction R00268 (MM59RIKEN_34460), as in step 3 of module M00010. Alternatively: Reaction R00267 (MM59RIKEN_34460), as in step 3 of module M00010.
Step 4: 2-Oxoglutarate + Enzyme N6-(lipoyl)lysine => [Dihydrolipoyllysine-residue succinyltransferase] S-succinyldihydrolipoyllysine. Reaction R00621 then R03316 or R01700. No gene is listed for this step.
Step 5: [Dihydrolipoyllysine-residue succinyltransferase] S-succinyldihydrolipoyllysine <=> Succinyl-CoA + Enzyme N6-(dihydrolipoyl)lysine. Reaction R02570. No gene is listed for this step.
Step 6: Enzyme N6-(dihydrolipoyl)lysine <=> Enzyme N6-(lipoyl)lysine. Reaction R07618 (MM59RIKEN_04730, acoL_1, acoL_2), as in step 4 of module M00307.
  Alternative to steps 4-5: 2-Oxoglutarate <=> Succinyl-CoA. 2 Reduced ferredoxin + Succinyl-CoA + CO2 + 2 H+ <=> 2 Oxidized ferredoxin + 2-Oxoglutarate + CoA (R01197, EC 1.2.7.11, 1.2.7.3). Catalysed by 2-oxoglutarate/2-oxoacid ferredoxin oxidoreductase subunit alpha: MM59RIKEN_03880, MM59RIKEN_17720, MM59RIKEN_18340, MM59RIKEN_19230; 2-oxoglutarate/2-oxoacid ferredoxin oxidoreductase subunit beta: MM59RIKEN_03870, MM59RIKEN_17710, MM59RIKEN_18330, MM59RIKEN_19240; 2-oxoglutarate ferredoxin oxidoreductase subunit delta: MM59RIKEN_03890, MM59RIKEN_17730, MM59RIKEN_18350, MM59RIKEN_19220; 2-oxoglutarate ferredoxin oxidoreductase subunit gamma: MM59RIKEN_03860, MM59RIKEN_17700, MM59RIKEN_18320, MM59RIKEN_19250.
Step 7: Succinyl-CoA <=> Succinate. Reaction R00405 or R00432 or R00727 or R10343. No gene is listed for this step.
Step 8: Succinate <=> Fumarate. Quinone + Succinate <=> Hydroquinone + Fumarate (R02164, EC 1.3.5.1). Catalysed by succinate dehydrogenase flavoprotein subunit: MM59RIKEN_13100.
Step 9: Fumarate <=> (S)-Malate. (S)-Malate <=> Fumarate + H2O (R01082, EC 4.2.1.2). Catalysed by fumarate hydratase, class II: fumC (MM59RIKEN_06700).
Step 10: (S)-Malate <=> Oxaloacetate. (S)-Malate + NAD+ <=> Oxaloacetate + NADH + H+ (R00342, EC 1.1.1.37). Catalysed by malate dehydrogenase: mdh (MM59RIKEN_21490).

Further reactions
  Oxaloacetate => Phosphoenolpyruvate. ATP + Oxaloacetate <=> ADP + Phosphoenolpyruvate + CO2 (R00341, EC 4.1.1.49). Catalysed by phosphoenolpyruvate carboxykinase (ATP): MM59RIKEN_00330.
  Pyruvate => Oxaloacetate. ATP + Pyruvate + HCO3- <=> ADP + Orthophosphate + Oxaloacetate (R00344, EC 6.4.1.1). Catalysed by pyruvate carboxylase: MM59RIKEN_30410.

Compounds on the reference map, across all species
Pyruvate; Acetyl-CoA; 2-Oxoglutarate; Oxaloacetate; Succinate; Thiamin diphosphate; Phosphoenolpyruvate; Succinyl-CoA; Fumarate; (S)-Malate; Citrate; Isocitrate; cis-Aconitate; 2-(alpha-Hydroxyethyl)thiamine diphosphate; Oxalosuccinate; 3-Carboxy-1-hydroxypropyl-ThPP; Enzyme N6-(lipoyl)lysine; Enzyme N6-(dihydrolipoyl)lysine; [Dihydrolipoyllysine-residue succinyltransferase] S-succinyldihydrolipoyllysine; [Dihydrolipoyllysine-residue acetyltransferase] S-acetyldihydrolipoyllysine

Modules complete in this genome
  Citrate cycle, first carbon oxidation, oxaloacetate => 2-oxoglutarate (M00010)
  Pyruvate oxidation, pyruvate => acetyl-CoA (M00307)

Related pathways
  Glycolysis / Gluconeogenesis; Ascorbate and aldarate metabolism; Fatty acid biosynthesis; Fatty acid degradation; Oxidative phosphorylation; Arginine biosynthesis; Alanine, aspartate and glutamate metabolism; Valine, leucine and isoleucine degradation; Tyrosine metabolism; D-Amino acid metabolism; Glyoxylate and dicarboxylate metabolism
